Organism: Chlamydomonas reinhardtii
Source: MapMan bin assignment (PLAZA 5.0)

Plus-end-tracking protein (2):
- CHLRE_17g720500v5 (uncharacterized protein)
- CHLRE_17g741200v5 (uncharacterized protein)

Kinesin-12-regulating protein kinase (1):
CHLRE_09g412750v5

Protein kinase (1):
CHLRE_14g612000v5

MapMan bin: Cell cycle organisation > cytokinesis > phragmoplast microtubule organization
Identifier: 13.4.3
Parent bin: Cell cycle organisation > cytokinesis
Child terms with annotated genes: Cell cycle organisation > cytokinesis > phragmoplast microtubule organization > microtubule plus-end-tracking protein (EB1) (2); Cell cycle organisation > cytokinesis > phragmoplast microtubule organization > Kinesin-12-regulating protein kinase (TIO) (1); Cell cycle organisation > cytokinesis > phragmoplast microtubule organization > protein kinase (RUK) (1)
